MapMan bin: RNA processing > mRNA silencing > transacting siRNA pathway > regulatory protein (AGO7)
Species: Lotus japonicus
Database: MapMan bin assignment (MapMan store resource 543)
Identifier: 16.5.1.6
Parent bin: RNA processing > mRNA silencing > transacting siRNA pathway

Genes assigned to this bin (1):
- lotjagi2g1v0300100
